Organism: Dactylosporangium aurantiacum NRRL B-8018, genome GCF_025264705.1 (Actinomycetota); 2 of 11 orthologous groups of one pathway present.

- EccB, Type VII secretion system protein EccB (COG6049): Daura_RS01080 (WP_033363248.1, 446 aa), Daura_RS14265 (WP_156089921.1, 531 aa)
- EccC, Type VII secretion system protein EccC (COG6062): Daura_RS02695 (WP_033363533.1, 1311 aa), Daura_RS14290 (WP_033362674.1, 1321 aa), Daura_RS26020 (WP_156090109.1, 1629 aa)
Not found in this genome: EccA (COG1223), EccE (COG6050), EspE (COG6052), EspF (COG6053), EspG (COG6054), EspH (COG6055), EspJ (COG6056), EspK (COG6057), EssA (COG6051)

Pathway or system: Type VII secretion system.
